# Coenzyme metabolism > iron-sulfur cluster assembly machinery > cytosolic CIA system > transfer phase

Organism: Fragaria vesca
Source: MapMan bin assignment (PLAZA 5.0)

Coenzyme metabolism > iron-sulfur cluster assembly machinery > cytosolic CIA system > transfer phase > assembly factor (CIA1) (1):
- FvH4_6g18650

Coenzyme metabolism > iron-sulfur cluster assembly machinery > cytosolic CIA system > transfer phase > carrier protein (CIA2/AE7) (2):
FvH4_1g13320, FvH4_5g23251

Coenzyme metabolism > iron-sulfur cluster assembly machinery > cytosolic CIA system > transfer phase > assembly factor (MMS19) (1):
FvH4_6g32400

Coenzyme metabolism > iron-sulfur cluster assembly machinery > cytosolic CIA system > transfer phase > assembly factor (NAR1) (1):
FvH4_3g00590

Identifier: 7.11.3.2
Parent bin: Coenzyme metabolism > iron-sulfur cluster assembly machinery > cytosolic CIA system
Child terms with annotated genes: Coenzyme metabolism > iron-sulfur cluster assembly machinery > cytosolic CIA system > transfer phase > assembly factor (CIA1) (1); Coenzyme metabolism > iron-sulfur cluster assembly machinery > cytosolic CIA system > transfer phase > carrier protein (CIA2/AE7) (2); Coenzyme metabolism > iron-sulfur cluster assembly machinery > cytosolic CIA system > transfer phase > assembly factor (MMS19) (1); Coenzyme metabolism > iron-sulfur cluster assembly machinery > cytosolic CIA system > transfer phase > assembly factor (NAR1) (1)
